# Protein biosynthesis > mRNA quality control > NMD Nonsense-Mediated Decay > SMG1C protein kinase complex

Organism: Musa acuminata
Source: MapMan bin assignment (PLAZA 5.0)

Protein biosynthesis > mRNA quality control > NMD Nonsense-Mediated Decay > SMG1C protein kinase complex > kinase component SMG1 (1):
Ma03_g31980

Protein biosynthesis > mRNA quality control > NMD Nonsense-Mediated Decay > SMG1C protein kinase complex > component SMG8 (1):
Ma04_g12010

Protein biosynthesis > mRNA quality control > NMD Nonsense-Mediated Decay > SMG1C protein kinase complex > component SMG9 (1):
Ma07_g04860

Identifier: 17.3.2.2
Parent bin: Protein biosynthesis > mRNA quality control > NMD Nonsense-Mediated Decay
Child terms with annotated genes: Protein biosynthesis > mRNA quality control > NMD Nonsense-Mediated Decay > SMG1C protein kinase complex > kinase component SMG1 (1); Protein biosynthesis > mRNA quality control > NMD Nonsense-Mediated Decay > SMG1C protein kinase complex > component SMG8 (1); Protein biosynthesis > mRNA quality control > NMD Nonsense-Mediated Decay > SMG1C protein kinase complex > component SMG9 (1)
